A KEGG organism pathway
Organism: Solitalea canadensis (Prokaryotes > Bacteria > Bacteroidota > Solitalea)
Derived from the reference map by orthology, which does not show that the pathway is active here.

[Genes]
* Solca_2995: glycosyltransferase [K03208]
* Solca_2993: acetyltransferase (isoleucine patch superfamily) [K03818; EC 2.3.1.-]
* Solca_4328: UDP-N-acetylmuramyl pentapeptide phosphotransferase/UDP-N-acetylglucosamine-1-phosphate transferase [K02851; EC 2.7.8.33, 2.7.8.35]
* Solca_1653: putative membrane protein involved in D-alanine export [K19294]
* Solca_2271: glycosyl transferase [K11936; EC 2.4.1.-]
* Solca_2832: serine acetyltransferase [K00640; EC 2.3.1.30]

The pathway described above: Exopolysaccharide biosynthesis - Solitalea canadensis
KEGG pathway scn00543
Class: Metabolism > Glycan biosynthesis and metabolism
